Non-coding RNA Metabolism

Organism: Danio rerio
Source: Reactome R-DRE-194441; GO: RNA metabolic process (GO:0016070)

Inferred computationally, by protein orthology, from the curated human pathway; names of forms and residue numbers follow that pathway's proteins.

Parent pathway: Metabolism of RNA
Sub-pathways:
- snRNP Assembly

Participating genes (sub-pathways included) (38): A0A8M1RLP2, E9QH84, F1QAZ5, aaas, ddx20, gemin2, gemin4, gemin7, ndc1, nup107, nup133, nup153, nup155, nup160, nup188, nup210, nup35, nup37, nup42, nup43, nup50, nup62l, nup85, nup88, nup93, nup98, rae1, sec13, seh1l, smn1, snrpb, snrpd1, snrpd3l, snrpe, snrpf, snrpg, snupn, tprb